One subsystem of EMBL GEMs Corynebacterium urealyticum DSM 7109, a genome-scale metabolic model of Corynebacterium urealyticum DSM 7109: 8 reactions and 7 genes.
The model file names no subsystems; reactions are grouped by the subsystem or pathway that their identifiers have in BiGG, VMH, KEGG or MetaCyc, so a group may be only a fragment of its pathway.

1. Alanine racemase, EC 5.1.1.1
   L-Alanine <-> D-Alanine  (cytosol)
   Genes: WP_012359643.1

2. L-alanine transaminase, EC 2.6.1.2
   2-Oxoglutarate + L-Alanine <-> L-Glutamate + Pyruvate  (cytosol)
   Genes: dapC

3. Aspartate transaminase, EC 2.6.1.1
   2-Oxoglutarate + L-Aspartate <-> L-Glutamate + Oxaloacetate  (cytosol)
   Genes: dapC or CKV82_RS06425

4. L-asparaginase, EC 3.5.1.38
   L-Asparagine + H2O -> L-Aspartate + Ammonium  (periplasm)
   Genes: CKV82_RS07750

5. L-asparaginase, EC 3.5.1.38
   L-Asparagine + H2O -> L-Aspartate + Ammonium  (cytosol)
   Genes: CKV82_RS07750

6. Asparagine synthase (glutamine-hydrolysing), EC 6.3.5.4
   L-Aspartate + ATP + L-Glutamine + H2O -> AMP + L-Asparagine + L-Glutamate + H+ + Diphosphate  (cytosol)
   Genes: asnB

7. L-aspartate oxidase, EC 1.4.3.2
   L-Aspartate + H2O + O2 -> Hydrogen peroxide + Ammonium + Oxaloacetate  (cytosol)
   Genes: CKV82_RS10525

8. L-aspartase, EC 4.3.1.1
   L-Aspartate -> Fumarate + Ammonium  (cytosol)
   Genes: aspA

Genes: WP_012359643.1, dapC, CKV82_RS07750, asnB, CKV82_RS10525, aspA, CKV82_RS06425

Subsystem: Alanine and Aspartate Metabolism